# D3ZW47
Organism: Rattus norvegicus (translated from human by orthology)
Evidence: text mining, prediction, high-throughput screens or automatic expansion of pathway diagrams; not curated as such by hand
Identifier: D3ZW47

Text-mined or predicted regulation:
A0A8I6A7Z0 induces transcription of D3ZW47 [ExTRI; PMID 20729920]
Transcription factors without a cited paper, each regulates transcription of D3ZW47: Ets1, Foxa1, Gata2, Tfap2c [PAZAR, DoRothEA confidence D]; Fos, Gata3 [JASPAR, PAZAR, DoRothEA confidence C]